Biotin biosynthesis in Siminovitchia acidinfaciens

Class: Cofactor biosynthesis. Proteins placed by automatic annotation (unreviewed entries).

Sub-pathway: biotin from 7,8-diaminononanoate
Step 2 of 2: biotin synthase (EC 2.8.1.6). Genes: bioB (D4T97_000320, A0A429Y8F3)
  (4R,5S)-dethiobiotin + (sulfur carrier)-SH + 2 reduced [2Fe-2S]-[ferredoxin] + 2 S-adenosyl-L-methionine = (sulfur carrier)-H + biotin + 2 5'-deoxyadenosine + 2 L-methionine + 2 oxidized [2Fe-2S]-[ferredoxin] [RHEA:22060]
